Organism: Daucus carota

Inferred computationally, by protein orthology, from the curated rice pathway; names of forms and residue numbers follow that pathway's proteins.

Steps (the source gives no order; links and order are inferred where one step's product is used by another):

Reaction 1: HOX12/OsGT1 transcription in seedling
Outputs: Homologues of HOX12/ OsGT1
Location: nucleoplasm
Where:
  Homologues of HOX12/ OsGT1 = any of HOX12/ OsGT1 (LOC108221954), HOX12/ OsGT1 (LOC108193634)
Next: step 2

Reaction 2: Expression of EUI1
Outputs: CYP714D1/EUI1 (LOC108215520)
Location: endoplasmic reticulum membrane
Activated by: Homologues of HOX12/ OsGT1 [nucleoplasm]
Next: step 3

Reaction 3: deactivation (epoxydation) of GA4 by EUI1
GA4 [cytosol] => 16alpha,17-epoxy GA4
Catalyst: CYP714D1/EUI1 (LOC108215520) [endoplasmic reticulum membrane], monooxygenase activity
Where:
  GA4 = gibberellin A4

Reaction 4: Transcription of DWARF 14 (D14)
Outputs: LOC108210530
Location: nucleoplasm
Inhibitors (-): OsMADS57 (LOC108197998)

Reaction 5: Expression of DWARF3
Outputs: LOC108228059
Location: nucleoplasm
Leads on, in another pathway, to: DWARF3 (D3) [nucleoplasm]->D53/D3 complex [nucleoplasm]

Reaction 6: Positive regulation of ABA biosynthesis enzyme NCED1
Outputs: NCED1 (LOC108203135)
Location: plastid

Members (7): LOC108193634, LOC108197998, LOC108203135, LOC108210530, LOC108215520, LOC108221954, LOC108228059

Name of the pathway: Strigolactone-mediated axillary bud dormancy and suppression of tillering
Plant Reactome R-DCA-9924511; GO: gravitropism (GO:0009630)

Parent pathway: Shoot gravitropism: development, growth, and architecture of shoot in response to gravity